A KEGG organism pathway
Organism: Candidatus Andeanibacterium colombiense (Prokaryotes > Bacteria > Alphaproteobacteria > Andeanibacterium)
Derived from the reference map by orthology, which does not show that the pathway is active here.

Reaction sequence 1
(1) L-Glutamate => L-Glutamyl 5-phosphate. ATP + L-Glutamate <=> ADP + L-Glutamyl 5-phosphate (R00239, EC 2.7.2.11). Catalysed by glutamate 5-kinase: proB (P0Y56_06900).
(2) L-Glutamyl 5-phosphate => L-Glutamate 5-semialdehyde. L-Glutamate 5-semialdehyde + Orthophosphate + NADP+ <=> L-Glutamyl 5-phosphate + NADPH + H+ (R03313, EC 1.2.1.41). Catalysed by glutamate-5-semialdehyde dehydrogenase: P0Y56_10855.
(3) L-Glutamate 5-semialdehyde <=> (S)-1-Pyrroline-5-carboxylate. L-Glutamate 5-semialdehyde <=> (S)-1-Pyrroline-5-carboxylate + H2O (R03314). Non-enzymatic.
(4) (S)-1-Pyrroline-5-carboxylate <=> L-Proline. L-Proline + NADP+ <=> (S)-1-Pyrroline-5-carboxylate + NADPH + H+ (R01251, EC 1.5.1.2). Catalysed by pyrroline-5-carboxylate reductase: proC (P0Y56_06925).

Reaction sequence 2
(1) L-Proline => (S)-1-Pyrroline-5-carboxylate. L-Proline + Quinone <=> (S)-1-Pyrroline-5-carboxylate + Hydroquinone (R01253, EC 1.5.5.2). Catalysed by RHH-type transcriptional regulator, proline utilization regulon repressor / proline dehydrogenase / delta 1-pyrroline-5-carboxylate dehydrogenase: putA (P0Y56_06050).
(2) (S)-1-Pyrroline-5-carboxylate <=> L-Glutamate 5-semialdehyde. L-Glutamate 5-semialdehyde <=> (S)-1-Pyrroline-5-carboxylate + H2O (R03314). Non-enzymatic.
(3) L-Glutamate 5-semialdehyde => L-Glutamate. L-Glutamate 5-semialdehyde + NADP+ + H2O <=> L-Glutamate + NADPH + H+ (R13148, EC 1.2.1.88). Catalysed by RHH-type transcriptional regulator, proline utilization regulon repressor / proline dehydrogenase / delta 1-pyrroline-5-carboxylate dehydrogenase: putA.

Reaction sequence 3 (genes listed for only part of it)
(1) L-Arginine => N2-Succinyl-L-arginine. Succinyl-CoA + L-Arginine <=> CoA + N2-Succinyl-L-arginine (R00832, EC 2.3.1.109). Catalysed by arginine N-succinyltransferase: P0Y56_16650.
(2) N2-Succinyl-L-arginine => N2-Succinyl-L-ornithine. N2-Succinyl-L-arginine + 2 H2O <=> N2-Succinyl-L-ornithine + CO2 + 2 Ammonia (R04189, EC 3.5.3.23). Catalysed by succinylarginine dihydrolase: P0Y56_16645.
(3) N2-Succinyl-L-ornithine => N-Succinyl-L-glutamate 5-semialdehyde. Reaction R04217. No gene is listed for this step.
(4) N-Succinyl-L-glutamate 5-semialdehyde => N-Succinyl-L-glutamate. N-Succinyl-L-glutamate 5-semialdehyde + NAD+ + H2O <=> N-Succinyl-L-glutamate + NADH + H+ (R05049, EC 1.2.1.71). Catalysed by succinylglutamic semialdehyde dehydrogenase: astD (P0Y56_04355).
(5) N-Succinyl-L-glutamate => L-Glutamate. Reaction R00411. No gene is listed for this step.

Further reactions
* N4-Acetylaminobutanal => 4-Acetamidobutanoate. N4-Acetylaminobutanal + NAD+ + H2O <=> 4-Acetamidobutanoate + NADH + H+ (R05050, EC 1.2.1.3). Catalysed by aldehyde dehydrogenase (NAD+): P0Y56_05795, P0Y56_13040, P0Y56_13905, P0Y56_15920, P0Y56_16330.
* (S)-1-Pyrroline-5-carboxylate <=> L-Proline. L-Proline + NAD+ <=> (S)-1-Pyrroline-5-carboxylate + NADH + H+ (R01248, EC 1.5.1.2). Catalysed by pyrroline-5-carboxylate reductase: proC.
* L-Ornithine => Putrescine. L-Ornithine <=> Putrescine + CO2 (R00670, EC 4.1.1.17). Catalysed by ornithine decarboxylase: P0Y56_00495.
* 4-Guanidinobutanamide => 4-Guanidinobutanoate. 4-Guanidinobutanamide + H2O <=> 4-Guanidinobutanoate + Ammonia (R03180, EC 3.5.1.4). Catalysed by amidase: P0Y56_16220.
* Agmatine => N-Carbamoylputrescine. Agmatine + H2O <=> N-Carbamoylputrescine + Ammonia (R01416, EC 3.5.3.12). Catalysed by agmatine deiminase: P0Y56_09920.
* N-Carbamoylputrescine => Putrescine. N-Carbamoylputrescine + H2O <=> Putrescine + CO2 + Ammonia (R01152, EC 3.5.1.53). Catalysed by N-carbamoylputrescine amidase: aguB (P0Y56_12500).
* 4-Aminobutyraldehyde => 4-Aminobutanoate. 4-Aminobutyraldehyde + NADP+ + H2O <=> 4-Aminobutanoate + NADPH + H+ (R01986, EC 1.2.1.3). Catalysed by aldehyde dehydrogenase (NAD+): P0Y56_05795, P0Y56_13040, P0Y56_13905, P0Y56_15920, P0Y56_16330.
* 4-Aminobutyraldehyde => 4-Aminobutanoate. 4-Aminobutyraldehyde + NAD+ + H2O <=> 4-Aminobutanoate + NADH + H+ (R02549, EC 1.2.1.3). Catalysed by aldehyde dehydrogenase (NAD+): P0Y56_05795, P0Y56_13040, P0Y56_13905, P0Y56_15920, P0Y56_16330.
* Agmatine => N1-[(S)-3-amino-3-carboxypropyl]agmatine. N1-[(S)-3-amino-3-carboxypropyl]agmatine + NADP+ + H2O <=> Agmatine + L-Aspartate 4-semialdehyde + NADPH + H+ (R13291, EC 1.5.1.55). Catalysed by carboxyaminopropylagmatine dehydrogenase: P0Y56_00475.
* N1-[(S)-3-amino-3-carboxypropyl]agmatine => N1-(3-Aminopropyl)agmatine. N1-[(S)-3-amino-3-carboxypropyl]agmatine <=> N1-(3-Aminopropyl)agmatine + CO2 (R13284, EC 4.1.1.127). Catalysed by carboxyaminopropylagmatine decarboxylase: P0Y56_00485.
* N-Methylhydantoin <=> N-Carbamoylsarcosine. ATP + N-Methylhydantoin + 2 H2O <=> ADP + Orthophosphate + N-Carbamoylsarcosine (R03187, EC 3.5.2.14). Catalysed by N-methylhydantoinase A: P0Y56_06095; N-methylhydantoinase B: P0Y56_06100.
* L-Glutamate 5-semialdehyde => L-Glutamate. L-Glutamate 5-semialdehyde + NAD+ + H2O <=> L-Glutamate + NADH + H+ (R00245, EC 1.2.1.88). Catalysed by RHH-type transcriptional regulator, proline utilization regulon repressor / proline dehydrogenase / delta 1-pyrroline-5-carboxylate dehydrogenase: putA.
* (S)-1-Pyrroline-5-carboxylate => L-Glutamate. (S)-1-Pyrroline-5-carboxylate + NAD+ + 2 H2O <=> L-Glutamate + NADH + H+ (R00707, EC 1.2.1.88). Catalysed by RHH-type transcriptional regulator, proline utilization regulon repressor / proline dehydrogenase / delta 1-pyrroline-5-carboxylate dehydrogenase: putA.
* L-Proline => Hydroxyproline. L-Proline + 2-Oxoglutarate + Oxygen <=> Hydroxyproline + Succinate + CO2 (R01252, EC 1.14.11.2). Catalysed by prolyl 4-hydroxylase: P0Y56_00210, P0Y56_17005.
* L-1-Pyrroline-3-hydroxy-5-carboxylate => Hydroxyproline. Hydroxyproline + NAD+ <=> L-1-Pyrroline-3-hydroxy-5-carboxylate + NADH + H+ (R03291, EC 1.5.1.2). Catalysed by pyrroline-5-carboxylate reductase: proC.
* L-1-Pyrroline-3-hydroxy-5-carboxylate => Hydroxyproline. Hydroxyproline + NADP+ <=> L-1-Pyrroline-3-hydroxy-5-carboxylate + NADPH + H+ (R03293, EC 1.5.1.2). Catalysed by pyrroline-5-carboxylate reductase: proC.
* L-4-Hydroxyglutamate semialdehyde => L-erythro-4-Hydroxyglutamate. L-erythro-4-Hydroxyglutamate + NADH + H+ <=> L-4-Hydroxyglutamate semialdehyde + NAD+ + H2O (R05051, EC 1.2.1.88). Catalysed by RHH-type transcriptional regulator, proline utilization regulon repressor / proline dehydrogenase / delta 1-pyrroline-5-carboxylate dehydrogenase: putA.
* L-erythro-4-Hydroxyglutamate => (4R)-4-Hydroxy-2-oxoglutarate. L-erythro-4-Hydroxyglutamate + 2-Oxoglutarate <=> (4R)-4-Hydroxy-2-oxoglutarate + L-Glutamate (R05052, EC 2.6.1.1). Catalysed by aspartate aminotransferase: P0Y56_09635.
* L-1-Pyrroline-3-hydroxy-5-carboxylate => L-erythro-4-Hydroxyglutamate. L-1-Pyrroline-3-hydroxy-5-carboxylate + NAD+ + 2 H2O <=> L-erythro-4-Hydroxyglutamate + NADH + H+ (R04444, EC 1.2.1.88). Catalysed by RHH-type transcriptional regulator, proline utilization regulon repressor / proline dehydrogenase / delta 1-pyrroline-5-carboxylate dehydrogenase: putA.
* L-1-Pyrroline-3-hydroxy-5-carboxylate => L-erythro-4-Hydroxyglutamate. L-1-Pyrroline-3-hydroxy-5-carboxylate + NADP+ + 2 H2O <=> L-erythro-4-Hydroxyglutamate + NADPH + H+ (R04445, EC 1.2.1.88). Catalysed by RHH-type transcriptional regulator, proline utilization regulon repressor / proline dehydrogenase / delta 1-pyrroline-5-carboxylate dehydrogenase: putA.

Name of this pathway: Arginine and proline metabolism - Candidatus Andeanibacterium colombiense
KEGG pathway acob00330
Class: Metabolism > Amino acid metabolism

Modules complete in this genome
* Proline biosynthesis, glutamate => proline (M00015)
* Proline degradation, proline => glutamate (M00970)
